Organism: Mus musculus
Source: Rat Genome Database disease ontology annotations
Evidence codes: ISO sequence orthology

Genes annotated directly (2):
- Ifih1 (interferon induced with helicase C domain 1): ISO from ClinVar PMID:25741868
- Slc20a2 (solute carrier family 20, member 2): ISO from ClinVar

Disease: Idiopathic Basal Ganglia Calcification, Childhood Onset
Identifier: DOID:9008702
Synonyms: bilateral striopallidodentate calcinosis, childhood onset; IBGC, childhood onset; idiopathic nonarteriosclerotic cerebral calcification, childhood onset
Parent terms: is a basal ganglia calcification
